Drug metabolism - other enzymes in Staphylococcus singaporensis
Subsystem of 2742142.6 (emmamglass/ProbioticsAndWomensHealth), a genome-scale metabolic model of Staphylococcus singaporensis. It holds 10 reactions and 11 genes.
The model file names no subsystems; reactions are grouped by the subsystem or pathway that their identifiers have in BiGG, VMH, KEGG or MetaCyc, so a group may be only a fragment of its pathway.
Gene identifiers with a prefix, such as suh:SAMSHR1132_14080, appear to be sequence matches in KEGG and can belong to other species.

1. 5'-deoxy-5-fluorocytidine aminohydrolase, EC 3.5.4.5
   5'-Deoxy-5-fluorocytidine + H2O + H+ ⇌ Doxifluridine + NH3  (cytosol)
   Genes: suh:SAMSHR1132_14080

2. ATP:5-fluorodeoxyuridine 5'-phosphotransferase, EC 2.7.1.21
   Floxuridine + ATP ⇌ 5-Fluorodeoxyuridine monophosphate + ADP + H+  (cytosol)
   Genes: suh:SAMSHR1132_19420

3. ATP:5-fluorouridine 5'-phosphotransferase, EC 2.7.1.48
   5-Fluorouridine + ATP ⇌ 5-Fluorouridine monophosphate + ADP + H+  (cytosol)
   Genes: brr:C1N80_08300 or sau:SA1439

4. 6-Methylthiopurine 5'-Monophosphate Ribonucleotide:Diphosphate Phospho-D-Ribosyltransferase, EC 2.4.2.8
   6-Methylmercaptopurine + PRPP ⇌ 6-Methylthioinosine-5'-monophosphate + PPi + H+  (cytosol)
   Genes: suh:SAMSHR1132_04540

5. 6-Thioinosine 5'-Monophosphate:Diphosphate Phospho-D-Ribosyltransferase, EC 2.4.2.8
   Mercaptopurine + PRPP ⇌ 6-Thioinosine 5'-monophosphate + PPi + H+  (cytosol)
   Genes: suh:SAMSHR1132_04540

6. 6-thioinosine 5'-monophosphate:NAD+ oxidoreductase, EC 1.1.1.205
   6-Thioinosine 5'-monophosphate + H2O + NAD ⇌ 6-Thioxanthine 5'-monophosphate + NADH + H+  (cytosol)
   Genes: sau:SA0375 or bzg:C4H11_10405

7. 6-Thioxanthine 5'-Monophosphate:L-Glutamine Amido-Ligase (Amp-Forming), EC 6.3.5.2
   6-Thioxanthine 5'-monophosphate + H2O + ATP + L-Glutamine ⇌ 6-Thioguanosine monophosphate + PPi + AMP + L-Glutamate + 3 H+  (cytosol)
   Genes: caq:IM40_06665 or sau:SA0376 or lsz:JCM16776_0247

8. 6-Thioguanosine Monophosphate:Diphosphate Phospho-D-Ribosyltransferase, EC 2.4.2.8
   Thioguanine + PRPP ⇌ PPi + H+ + 6-Thioguanosine monophosphate  (cytosol)
   Genes: suh:SAMSHR1132_04540

9. acetyl-CoA:acetylhydrazine N-acetyltransferase, EC 2.3.1.5
   Acetylhydrazine + Acetyl-CoA → Diacetylhydrazine + CoA  (cytosol)
   Genes: pbj:VN24_21995

10. acetyl-CoA: isoniazid N-acetyltransferase, EC 2.3.1.5
   Isoniazid + Acetyl-CoA → N-Acetylisoniazid + CoA  (cytosol)
   Genes: pbj:VN24_21995